# Naphthalene degradation - Fructilactobacillus hinvesii
KEGG pathway fhin00626
Organism: Fructilactobacillus hinvesii (Prokaryotes > Bacteria > Bacilli > Fructilactobacillus)
The steps and any description are KEGG's general ones. This genome's genes are matched to them by orthology.
Class: Metabolism > Xenobiotics biodegradation and metabolism

## Reactions
  1-Hydroxymethylnaphthalene => 1-Naphthaldehyde. 1-Hydroxymethylnaphthalene + NAD+ <=> 1-Naphthaldehyde + NADH + H+ (R06917, EC 1.1.1.1). Catalysed by acetaldehyde dehydrogenase / alcohol dehydrogenase: adhE (M3M39_00255); alcohol dehydrogenase, propanol-preferring: adhP (M3M39_00260).
  (2-Naphthyl)methanol => 2-Naphthaldehyde. (2-Naphthyl)methanol + NAD+ <=> 2-Naphthaldehyde + NADH + H+ (R06927, EC 1.1.1.1). Catalysed by acetaldehyde dehydrogenase / alcohol dehydrogenase: adhE; alcohol dehydrogenase, propanol-preferring: adhP.
